Pathway: Carbon fixation in photosynthetic organisms - Muscardinus avellanarius (hazel dormouse)
KEGG pathway mave00710
Organism: Muscardinus avellanarius (hazel dormouse)
Projected from a reference pathway through KEGG orthologs, so not all of it need apply to this organism.
Only part of this genome's gene assignments is listed here.
Class: Metabolism > Energy metabolism

Reactions:
- D-Glyceraldehyde 3-phosphate <=> Glycerone phosphate (R01015, EC 5.3.1.1). Catalysed by triosephosphate isomerase (TIM): TPI1 (308269869).
- D-Glyceraldehyde 3-phosphate + Glycerone phosphate => D-Fructose 1,6-bisphosphate. D-Fructose 1,6-bisphosphate <=> Glycerone phosphate + D-Glyceraldehyde 3-phosphate (R01068, EC 4.1.2.13). Catalysed by fructose-bisphosphate aldolase, class I: ALDOA (308269353), ALDOB (308272707), ALDOC (308275849).
- D-Erythrose 4-phosphate + Glycerone phosphate => Sedoheptulose 1,7-bisphosphate. Sedoheptulose 1,7-bisphosphate <=> Glycerone phosphate + D-Erythrose 4-phosphate (R01829, EC 4.1.2.13). Catalysed by fructose-bisphosphate aldolase, class I: ALDOA, ALDOB, ALDOC.
- Oxaloacetate <=> L-Aspartate. L-Aspartate + 2-Oxoglutarate <=> Oxaloacetate + L-Glutamate (R00355, EC 2.6.1.1). Catalysed by aspartate aminotransferase, mitochondrial: GOT2 (308269267).
- Oxaloacetate => (S)-Malate. (S)-Malate + NAD+ <=> Oxaloacetate + NADH + H+ (R00342, EC 1.1.1.37). Catalysed by malate dehydrogenase: MDH2 (308268286).
